Glycine biosynthesis in Hoylesella buccalis ATCC 35310

Class: Amino-acid biosynthesis. Proteins placed by automatic annotation (unreviewed entries).

Sub-pathway: glycine from L-serine
Step 1 of 1: glycine hydroxymethyltransferase (EC 2.1.2.1). Genes: glyA (HMPREF0650_1014, D1W323)
  (6R)-5,10-methylene-5,6,7,8-tetrahydrofolate + glycine + H2O = (6S)-5,6,7,8-tetrahydrofolate + L-serine [RHEA:15481]
